MapMan bin: Protein modification > phosphorylation > CK protein kinase superfamily > protein kinase (CKL)
Species: Zoysia japonica ssp. nagirizaki
Database: MapMan bin assignment (PLAZA 5.0)
Identifier: 18.4.4.1
Parent bin: Protein modification > phosphorylation > CK protein kinase superfamily

Genes assigned to this bin (12):
Zjn_sc00011.1.g01350.1.sm.mkhc, Zjn_sc00027.1.g00160.1.am.mkhc, Zjn_sc00020.1.g05330.1.sm.mk, Zjn_sc00047.1.g00840.1.sm.mkhc, Zjn_sc00005.1.g03900.1.sm.mkhc, Zjn_sc00017.1.g00260.1.sm.mkhc, Zjn_sc00056.1.g02270.1.sm.mkhc, Zjn_sc00138.1.g00910.1.es.mkhc, Zjn_sc00007.1.g01340.1.sm.mkhc, Zjn_sc00007.1.g12080.1.am.mkhc, Zjn_sc00012.1.g00190.1.sm.mkhc, Zjn_sc00066.1.g01240.1.sm.mkhc
